Non-phosphorylated Entner-Doudoroff pathway in Siccibacter colletis YSD YN2

Genome GCF_025914095.1 (Gammaproteobacteria); 9 of 11 orthologous groups present.

- Gdh, Glucose 1-dehydrogenase (COG1063; EC 1.1.1.47): KFZ77_RS05285 (WP_264385644.1, 410 aa), KFZ77_RS08705 (WP_264386007.1, 354 aa), KFZ77_RS08945 (WP_264386047.1, 339 aa), KFZ77_RS10515 (WP_031524562.1, 349 aa), KFZ77_RS11780 (WP_264384299.1, 388 aa), KFZ77_RS18405 (WP_031523287.1, 341 aa)
  (1) D-glucose + NADP(+) = D-glucono-1,5-lactone + NADPH + H(+). (2) D-glucose + NAD(+) = D-glucono-1,5-lactone + NADH + H(+)
- Gnl, Gluconolactonase (COG3386; EC 3.1.1.17): KFZ77_RS14710 (WP_264384606.1, 290 aa), KFZ77_RS18515 (WP_264385018.1, 338 aa)
  D-glucono-1,5-lactone + H2O = D-gluconate + H(+)
- GntK, Gluconate kinase (COG3265; EC 2.7.1.12): KFZ77_RS01240 (WP_031521848.1, 173 aa)
  D-gluconate + ATP = 6-phospho-D-gluconate + ADP + H(+)
- GntF, Gluconate kinase (COG1070; EC 2.7.1.12): KFZ77_RS00480 (WP_264385158.1, 489 aa), KFZ77_RS00645 (WP_264385174.1, 484 aa)
  D-gluconate + ATP = 6-phospho-D-gluconate + ADP + H(+)
- Gad, Gluconate dehydratase (COG4948; EC 4.2.1.39): KFZ77_RS00045 (WP_031522241.1, 382 aa), KFZ77_RS04730 (WP_264385574.1, 399 aa), KFZ77_RS08940 (WP_264386046.1, 404 aa), KFZ77_RS10055 (WP_264384067.1, 325 aa), KFZ77_RS12970 (WP_264384431.1, 384 aa), KFZ77_RS15660 (WP_264384725.1, 446 aa), KFZ77_RS15665 (WP_264384726.1, 445 aa)
  D-gluconate = 2-dehydro-3-deoxy-D-gluconate + H2O
- CutA, Glyceraldehyde dehydrogenase large chain (COG1529; EC 1.2.99.8): KFZ77_RS00280 (WP_264385132.1, 732 aa)
  D-glyceraldehyde + A + H2O = (R)-glycerate + AH2 + H(+)
- CutB, Glyceraldehyde dehydrogenase medium chain (COG1319; EC 1.2.99.8): KFZ77_RS00275 (WP_264385131.1, 318 aa)
  D-glyceraldehyde + A + H2O = (R)-glycerate + AH2 + H(+)
- CutC, Glyceraldehyde dehydrogenase small chain (COG2080; EC 1.2.99.8): KFZ77_RS00270 (WP_264385130.1, 196 aa)
  D-glyceraldehyde + A + H2O = (R)-glycerate + AH2 + H(+)
- GarK, Glycerate 2-kinase (COG1929; EC 2.7.1.165): KFZ77_RS02505 (WP_264385340.1, 381 aa)
  (R)-glycerate + ATP = (2R)-2-phosphoglycerate + ADP + H(+)
Not found in this genome: Gld (COG2303), GckA (COG2379)
